Organism: Dioscorea dumetorum
Source: MapMan bin assignment (PLAZA 5.0)

Classical (3):
DDU699G0003 DDU879G0198 DDU879G0318

Subgroup 2 (1):
DDU123G0028

Subgroup 3 (2):
DDU494G0018, DDU556G0920

Atypical (4):
DDU818G0004, DDU500G0143, DDU500G0440, DDU818G0001

MapMan bin: Protein modification > phosphorylation > protein tyrosine phosphatase (PTP) superfamily
Identifier: 18.4.24
Parent bin: Protein modification > phosphorylation
Child terms with annotated genes: Protein modification > phosphorylation > protein tyrosine phosphatase (PTP) superfamily > classical PTP phosphatase (3); Protein modification > phosphorylation > protein tyrosine phosphatase (PTP) superfamily > PTP phosphatase (LMW) (1); Protein modification > phosphorylation > protein tyrosine phosphatase (PTP) superfamily > PTP phosphatase (SSU72) (2); Protein modification > phosphorylation > protein tyrosine phosphatase (PTP) superfamily > atypical PTP phosphatase (PFA-DSP) (4)
